Pathway: Glycosaminoglycan biosynthesis - heparan sulfate / heparin - Semicossyphus pulcher (California sheephead)
KEGG pathway spul00534
Organism: Semicossyphus pulcher (California sheephead) (Eukaryotes > Animals > Fishes > other Teleostei)
Derived from the reference map by orthology, which does not show that the pathway is active here.
Class: Metabolism > Glycan biosynthesis and metabolism

Glycosaminoglycan biosynthesis, linkage tetrasaccharide (module M00057, complete in this genome)
1) [Protein]-L-serine => (Xyl)1 (Ser)1. UDP-D-xylose + [Protein]-L-serine <=> UDP + G00154 (R05925, EC 2.4.2.26). Catalysed by protein xylosyltransferase: xylt1 (138594913), xylt2 (138602669), 138604413.
2) (Xyl)1 (Ser)1 => (Gal)1 (Xyl)1 (Ser)1. UDP-D-galactose + G00154 <=> UDP + G00155 (R05926, EC 2.4.1.133). Catalysed by xylosylprotein 4-beta-galactosyltransferase: b4galt7 (138598579).
3) (Gal)1 (Xyl)1 (Ser)1 => (Gal)2 (Xyl)1 (Ser)1. UDP-D-galactose + G00155 <=> UDP + G00156 (R05927, EC 2.4.1.134). Catalysed by galactosylxylosylprotein 3-beta-galactosyltransferase: b3galt6 (138605962).
4) (Gal)2 (Xyl)1 (Ser)1 => (Gal)2 (GlcA)1 (Xyl)1 (Ser)1. UDP-D-glucuronate + G00156 <=> UDP + G00157 (R05928, EC 2.4.1.135). Catalysed by galactosylgalactosylxylosylprotein 3-beta-glucuronosyltransferase 3: b3gat3 (138600631).

Glycosaminoglycan biosynthesis, heparan sulfate backbone (module M00059, complete in this genome)
1) (Gal)2 (GlcA)1 (Xyl)1 (Ser)1 => (Gal)2 (GlcA)1 (GlcNAc)1 (Xyl)1 (Ser)1. UDP-N-acetyl-D-glucosamine + G00157 <=> UDP + G00162 (R05930, EC 2.4.1.223). Catalysed by alpha-1,4-N-acetylglucosaminyltransferase EXTL2: extl2 (138612005); alpha-1,4-N-acetylglucosaminyltransferase EXTL3: extl3 (138585441).
2) (Gal)2 (GlcA)1 (GlcNAc)1 (Xyl)1 (Ser)1 => (Gal)2 (GlcA)2 (GlcNAc)1 (Xyl)1 (Ser)1. UDP-D-glucuronate + G00162 <=> UDP + G00163 (R05935, EC 2.4.1.225). Catalysed by glucuronyl/N-acetylglucosaminyl transferase EXT1: 138583866, ext1b (138608386), ext1c (138608433), 138612408; glucuronyl/N-acetylglucosaminyl transferase EXT2: ext2 (138585160).
3) (Gal)2 (GlcA)2 (GlcNAc)1 (Xyl)1 (Ser)1 => (Gal)2 (GlcA)2 (GlcNAc)2 (Xyl)1 (Ser)1. UDP-N-acetyl-D-glucosamine + G00163 <=> UDP + G00164 (R05936, EC 2.4.1.224). Catalysed by alpha-1,4-N-acetylglucosaminyltransferase EXTL3: extl3.

Further reactions
  G00164 + UDP-D-glucuronate <=> G00165 + UDP (R10138, EC 2.4.1.225). Catalysed by glucuronyl/N-acetylglucosaminyl transferase EXT1: 138583866, ext1b, ext1c, 138612408; glucuronyl/N-acetylglucosaminyl transferase EXT2: ext2.
  G00165 + UDP-N-acetyl-D-glucosamine <=> G13062 + UDP (R10139, EC 2.4.1.224). Catalysed by glucuronyl/N-acetylglucosaminyl transferase EXT1: 138583866, ext1b, ext1c, 138612408; glucuronyl/N-acetylglucosaminyl transferase EXT2: ext2.

Other genes on the map
  glceb (138589272): heparosan-N-sulfate-glucuronate 5-epimerase [K01793; EC 5.1.3.17]
  hs2st1b (138607291): heparan sulfate 2-O-sulfotransferase HS2ST1 [K02513; EC 2.8.2.-]
  hs2st1a (138611640): heparan sulfate 2-O-sulfotransferase HS2ST1 [K02513; EC 2.8.2.-]
  hs6st1a (138590985): heparan sulfate 6-O-sulfotransferase HS6ST1 [K02514; EC 2.8.2.-]
  138598162: heparan sulfate N-deacetylase/N-sulfotransferase NDST1 [K02576; EC 3.5.1.-, 2.8.2.8]
  138588501: heparan sulfate N-deacetylase/N-sulfotransferase NDST2 [K02577; EC 3.5.1.-, 2.8.2.8]
  ndst3 (138594712): heparan sulfate N-deacetylase/N-sulfotransferase NDST4 [K02579; EC 3.5.1.-, 2.8.2.8]
  138593635: [heparan sulfate]-glucosamine 3-sulfotransferase 2 [K07808; EC 2.8.2.29]
  hs3st2 (138602816): [heparan sulfate]-glucosamine 3-sulfotransferase 2 [K07808; EC 2.8.2.29]
  hs3st3b1b (138593329): [heparan sulfate]-glucosamine 3-sulfotransferase 3 [K07809; EC 2.8.2.30]
  138593526: [heparan sulfate]-glucosamine 3-sulfotransferase 3 [K07809; EC 2.8.2.30]
  hs3st3l (138593585): [heparan sulfate]-glucosamine 3-sulfotransferase 3 [K07809; EC 2.8.2.30]
  hs3st3b1a (138602803): [heparan sulfate]-glucosamine 3-sulfotransferase 3 [K07809; EC 2.8.2.30]
  hs6st2 (138598649): heparan sulfate 6-O-sulfotransferase HS6ST2 [K08102; EC 2.8.2.-]
  hs6st3b (138592534): heparan sulfate 6-O-sulfotransferase HS6ST3 [K08103; EC 2.8.2.-]
  138603383: heparan sulfate 6-O-sulfotransferase HS6ST3 [K08103; EC 2.8.2.-]
  138584990: [heparan sulfate]-glucosamine 3-sulfotransferase 5 [K08104; EC 2.8.2.23]

Modules complete in this genome
  Glycosaminoglycan biosynthesis, linkage tetrasaccharide (M00057)
  Glycosaminoglycan biosynthesis, heparan sulfate backbone (M00059)
